Cell wall organisation > cellulose > cellulose-hemicellulose network assembly
Vanilla planifolia, MapMan bin assignment (PLAZA 5.0)

Identifier: 21.1.2
Parent bin: Cell wall organisation > cellulose
Child terms with annotated genes: Cell wall organisation > cellulose > cellulose-hemicellulose network assembly > regulatory protein (CTL) (1); Cell wall organisation > cellulose > cellulose-hemicellulose network assembly > regulatory protein (COB) (7); Cell wall organisation > cellulose > cellulose-hemicellulose network assembly > regulatory protein (KOBITO) (4)

Cell wall organisation > cellulose > cellulose-hemicellulose network assembly > regulatory protein (CTL) (1):
HPP92_015727

Cell wall organisation > cellulose > cellulose-hemicellulose network assembly > regulatory protein (COB) (7):
- HPP92_006900
- HPP92_007840
- HPP92_007841
- HPP92_012265
- HPP92_022348
- HPP92_022350
- HPP92_025193

Cell wall organisation > cellulose > cellulose-hemicellulose network assembly > regulatory protein (KOBITO) (4):
HPP92_008134, HPP92_008186, HPP92_023823, HPP92_023898
